Succinyl-CoA degradation in Brachionus plicatilis

Class: Ketone metabolism. Proteins placed by automatic annotation (unreviewed entries).

Sub-pathway: acetoacetyl-CoA from succinyl-CoA
Step 1 of 1: 3-oxoacid CoA-transferase (EC 2.8.3.5). Genes: BpHYR1_028409 (A0A3M7S2F5), BpHYR1_028413 (A0A3M7S2Y2)
  a 3-oxo acid + succinyl-CoA = a 3-oxoacyl-CoA + succinate [RHEA:24564]
